KN540035.1_FG004 targets (part 2 of 4)
Oryza longistaminata, PlantRegMap

Method: promoter scan with the factor's binding motif, no further support

Genes with the motif in their promoter, continued:
KN541135.1_FG003, AMDW01020874.1_FG001, KN538824.1_FG054, KN539496.1_FG012, KN540724.1_FG003, KN539742.1_FG007, KN539375.1_FG006, KN538683.1_FG145, KN539724.1_FG005, KN538918.1_FG013, AMDW01032599.1_FG001, KN539730.1_FG008, KN538763.1_FG014, KN538945.1_FG010, KN540589.1_FG004, KN539543.1_FG002, KN538814.1_FG048, KN540707.1_FG001, KN540670.1_FG002, KN538996.1_FG002, KN539449.1_FG002, KN540845.1_FG001, KN543381.1_FG001, KN538758.1_FG053, KN540628.1_FG004,
KN539376.1_FG004, KN538769.1_FG003, KN538903.1_FG008, KN538687.1_FG132, KN539386.1_FG008, KN538910.1_FG003, AMDW01034068.1_FG001, KN540303.1_FG003, KN540635.1_FG001, KN541736.1_FG003, KN539539.1_FG001, KN538803.1_FG009, KN540043.1_FG003, KN538699.1_FG048, KN542268.1_FG001, AMDW01036044.1_FG001, KN539542.1_FG001, KN539290.1_FG008, KN540935.1_FG004, KN538955.1_FG021, KN542562.1_FG001, KN539171.1_FG012, KN542686.1_FG004, KN538742.1_FG061, KN539772.1_FG003,
KN539070.1_FG014, KN541678.1_FG001, KN540749.1_FG001, KN538757.1_FG006, KN538871.1_FG005, KN542421.1_FG002, KN540568.1_FG005, KN538731.1_FG006, KN538754.1_FG029, KN544550.1_FG001, KN540708.1_FG007, KN539480.1_FG014, KN539644.1_FG008, KN539089.1_FG010, KN542309.1_FG001, KN538995.1_FG003, KN539195.1_FG011, KN539216.1_FG013, KN539281.1_FG014, KN538889.1_FG047, KN539012.1_FG008, AMDW01036233.1_FG001, KN538844.1_FG007, KN538681.1_FG068, KN541081.1_FG005,
AMDW01040919.1_FG001, KN541627.1_FG003, KN538832.1_FG002, KN539732.1_FG001, KN541558.1_FG004, KN539641.1_FG008, KN538824.1_FG003, KN541035.1_FG002, KN540671.1_FG001, KN539998.1_FG006, KN538689.1_FG013, KN539227.1_FG015, AMDW01032582.1_FG001, KN538842.1_FG005, KN538682.1_FG070, KN539870.1_FG002, AMDW01040579.1_FG001, KN538981.1_FG005, KN538862.1_FG015, KN538824.1_FG017, KN540008.1_FG002, KN539240.1_FG007, KN540342.1_FG008, KN539080.1_FG014, KN541952.1_FG003,
AMDW01068670.1_FG001, KN539123.1_FG018, KN538807.1_FG014, KN538760.1_FG037, KN539592.1_FG002, AMDW01012319.1_FG001, KN539539.1_FG002, KN539432.1_FG014, KN542361.1_FG003, KN538765.1_FG042, KN540183.1_FG008, AMDW01034353.1_FG001, KN538717.1_FG057, AMDW01014945.1_FG001, KN541422.1_FG002, AMDW01030955.1_FG001, KN539906.1_FG004, KN539477.1_FG010, KN538770.1_FG001, KN539629.1_FG004, KN539320.1_FG004, KN538846.1_FG006, KN539547.1_FG006, KN541169.1_FG003, KN540089.1_FG002,
KN540078.1_FG007, KN540080.1_FG002, AMDW01014651.1_FG001, KN540417.1_FG004, KN539691.1_FG006, KN541337.1_FG006, KN539790.1_FG001, KN540386.1_FG003, KN540131.1_FG002, KN540034.1_FG003, KN539085.1_FG006, KN538920.1_FG003, KN538841.1_FG006, KN548303.1_FG001, KN539372.1_FG011, KN539328.1_FG002, KN539061.1_FG006, KN539829.1_FG001, KN539062.1_FG005, KN539260.1_FG002, KN538770.1_FG044, KN539183.1_FG016, KN538956.1_FG006, KN538702.1_FG017, KN541196.1_FG001,
KN539177.1_FG008, KN539193.1_FG009, KN542369.1_FG001, KN538681.1_FG294, KN538707.1_FG009, KN541550.1_FG001, KN538740.1_FG001, KN538800.1_FG034, KN538827.1_FG034, KN540349.1_FG003, AMDW01047072.1_FG001, KN538701.1_FG061, KN538696.1_FG009, KN538867.1_FG005, KN538773.1_FG036, KN539069.1_FG002, KN540800.1_FG004, KN539245.1_FG005, KN540678.1_FG001, KN542043.1_FG001, KN539895.1_FG005, KN538840.1_FG012, KN542651.1_FG001, KN541982.1_FG004, KN538873.1_FG015,
KN538705.1_FG034, KN543513.1_FG001, KN547174.1_FG001, KN539403.1_FG008, KN539176.1_FG004, KN540211.1_FG002, KN541219.1_FG002, KN539127.1_FG002, KN539435.1_FG011, KN539789.1_FG008, KN543353.1_FG001, KN540409.1_FG003, KN538919.1_FG013, KN539841.1_FG001, KN538842.1_FG015, KN538966.1_FG012, AMDW01015013.1_FG001, KN538684.1_FG144, KN542010.1_FG002, KN539160.1_FG002, KN538722.1_FG027, KN543272.1_FG002, KN539131.1_FG001, KN539414.1_FG007, KN538702.1_FG022,
KN541847.1_FG001, KN539265.1_FG005, KN539188.1_FG006, KN538763.1_FG047, AMDW01040812.1_FG001, KN539940.1_FG001, KN538778.1_FG033, KN539124.1_FG008, AMDW01028761.1_FG001, KN538890.1_FG004, KN539956.1_FG008, KN539673.1_FG011, KN540666.1_FG007, KN539091.1_FG005, KN546054.1_FG001, KN539251.1_FG012, KN538982.1_FG009, KN538778.1_FG031, KN540057.1_FG006, KN540748.1_FG003, KN538822.1_FG004, KN538689.1_FG126, KN538777.1_FG014, AMDW01022250.1_FG001, KN539213.1_FG007,
KN538698.1_FG048, KN538821.1_FG043, KN538772.1_FG019, KN540823.1_FG004, KN538695.1_FG065, KN539724.1_FG006, KN539357.1_FG009, KN540172.1_FG004, KN539117.1_FG015, KN541272.1_FG004, KN539775.1_FG005, KN538702.1_FG123, KN539559.1_FG005, KN542140.1_FG002, KN541101.1_FG003, KN539218.1_FG009, AMDW01035865.1_FG001, KN538757.1_FG003, KN540004.1_FG003, KN540233.1_FG002, AMDW01021721.1_FG001, KN538916.1_FG013, KN542657.1_FG002, KN539803.1_FG001, KN547185.1_FG001,
AMDW01020234.1_FG001, KN542277.1_FG001, KN539340.1_FG009, KN538838.1_FG049, KN540878.1_FG003, KN539031.1_FG023, KN539371.1_FG008, KN539910.1_FG003, KN539799.1_FG008, KN538790.1_FG010, KN540602.1_FG001, AMDW01038829.1_FG001, KN541170.1_FG001, KN541150.1_FG003, KN539260.1_FG014, KN540640.1_FG004, AMDW01024811.1_FG001, KN541914.1_FG001, KN541518.1_FG003, KN541160.1_FG003, KN540421.1_FG002, KN539172.1_FG001, KN539801.1_FG007, KN540209.1_FG002, KN538944.1_FG012,
KN538894.1_FG015, KN538760.1_FG055, AMDW01012950.1_FG001, KN540959.1_FG004, KN540315.1_FG001, KN542775.1_FG001, KN540520.1_FG003, KN541527.1_FG001, KN538896.1_FG004, KN538701.1_FG057, KN541022.1_FG004, KN539409.1_FG001, KN539295.1_FG011, KN538728.1_FG064, KN538753.1_FG005, KN539397.1_FG005, KN541065.1_FG001, KN538691.1_FG013, KN539225.1_FG011, KN539151.1_FG006, KN539174.1_FG007, KN540582.1_FG004, KN542567.1_FG001, KN539443.1_FG004, KN541490.1_FG001,
AMDW01068231.1_FG001, KN540053.1_FG004, KN541806.1_FG002, KN540061.1_FG004, KN538879.1_FG009, KN542066.1_FG003, KN538681.1_FG065, KN539743.1_FG010, KN540062.1_FG005, KN539369.1_FG005, KN538919.1_FG010, KN538772.1_FG021, AMDW01038325.1_FG001, KN539831.1_FG008, AMDW01080469.1_FG001, KN539633.1_FG003, KN538978.1_FG016, KN540146.1_FG011, KN538686.1_FG128, KN540044.1_FG004, KN542193.1_FG002, KN541029.1_FG002, KN539689.1_FG007, KN538808.1_FG034, AMDW01076784.1_FG001,
KN538833.1_FG002, KN540625.1_FG003, KN538942.1_FG018, KN539611.1_FG001, KN539741.1_FG004, KN540512.1_FG001, KN539717.1_FG004, KN538984.1_FG007, KN539021.1_FG017, KN538953.1_FG002, KN539013.1_FG008, AMDW01036334.1_FG001, KN538708.1_FG015, KN539458.1_FG008, KN539515.1_FG002, KN539017.1_FG007, KN542791.1_FG002, KN538752.1_FG029, KN539410.1_FG002, KN539125.1_FG014, KN540393.1_FG002, KN538713.1_FG010, KN540633.1_FG003, KN540056.1_FG001, KN539375.1_FG002,
KN539178.1_FG012, KN545765.1_FG001, KN539057.1_FG007, KN538684.1_FG092, KN539029.1_FG010, KN538850.1_FG027, KN538794.1_FG008, AMDW01020100.1_FG001, KN542008.1_FG001, KN538696.1_FG095, KN539030.1_FG015, KN539473.1_FG001, KN538717.1_FG074, KN541694.1_FG002, KN539368.1_FG006, KN538918.1_FG008, KN541062.1_FG001, KN538699.1_FG072, KN538952.1_FG003, KN538742.1_FG054, KN541623.1_FG003, KN538726.1_FG010, KN540753.1_FG002, KN541596.1_FG003, KN538989.1_FG002,
KN539015.1_FG012, KN539777.1_FG009, KN539521.1_FG001, KN539641.1_FG006, KN538694.1_FG015, AMDW01029170.1_FG001, AMDW01029151.1_FG001, AMDW01037770.1_FG001, KN538737.1_FG011, KN539936.1_FG009, KN538768.1_FG006, KN540718.1_FG002, KN540211.1_FG008, KN539106.1_FG007, KN541525.1_FG004, KN538920.1_FG030, KN539033.1_FG001, KN541841.1_FG001, KN538991.1_FG009, KN538721.1_FG061, KN542281.1_FG001, KN540600.1_FG010, AMDW01032816.1_FG001, KN540452.1_FG001, KN539214.1_FG001,
KN541265.1_FG002, KN538894.1_FG058, KN539501.1_FG002, KN539141.1_FG001, KN539625.1_FG004, KN538969.1_FG013, KN541569.1_FG003, KN539689.1_FG004, AMDW01059616.1_FG001, KN539994.1_FG005, KN542952.1_FG002, KN540267.1_FG003, KN540516.1_FG007, KN541131.1_FG004, KN540407.1_FG003, KN539188.1_FG009, KN539393.1_FG001, KN541749.1_FG003, KN539125.1_FG010, KN540286.1_FG005, KN539534.1_FG010, KN538841.1_FG063, KN542972.1_FG002, KN539922.1_FG001, KN540572.1_FG002,
KN538711.1_FG044, KN539542.1_FG003, KN539215.1_FG002, KN540143.1_FG004, KN538790.1_FG036, KN539549.1_FG010, KN539567.1_FG002, KN541172.1_FG003, KN539394.1_FG002, KN542182.1_FG002, KN539177.1_FG011, KN539175.1_FG007, KN538795.1_FG006, KN539495.1_FG012, KN538843.1_FG003, KN541360.1_FG001, KN541313.1_FG002, KN540271.1_FG002, KN538787.1_FG001, KN538819.1_FG055, AMDW01026140.1_FG001, KN538873.1_FG018, AMDW01007918.1_FG001, KN538827.1_FG008, KN540086.1_FG001,
KN538847.1_FG006, KN538697.1_FG005, AMDW01022711.1_FG001, KN538684.1_FG199, KN539696.1_FG002, KN538894.1_FG016, KN539091.1_FG012, KN539563.1_FG006, KN540363.1_FG004, KN539442.1_FG006, KN539468.1_FG008, AMDW01023548.1_FG001, KN539642.1_FG003, KN539837.1_FG002, KN539798.1_FG001, KN538868.1_FG005, KN541003.1_FG001, KN542356.1_FG001, KN539759.1_FG003, KN542596.1_FG001, KN539315.1_FG013, KN542643.1_FG001, AMDW01083915.1_FG001, AMDW01026541.1_FG001, KN540426.1_FG003,
AMDW01016678.1_FG001, KN541099.1_FG004, KN543111.1_FG001, KN538793.1_FG040, KN538690.1_FG009, KN545336.1_FG001, AMDW01008585.1_FG001, KN538699.1_FG089, AMDW01030397.1_FG001, KN539063.1_FG013, KN541556.1_FG001, KN539157.1_FG002, KN539446.1_FG007, KN543281.1_FG001, KN539672.1_FG009, AMDW01073145.1_FG003, KN540962.1_FG001, KN540358.1_FG001, KN543190.1_FG001, KN541261.1_FG001, KN539400.1_FG014, KN538837.1_FG007, AMDW01026519.1_FG001, KN538876.1_FG015, KN539404.1_FG005,
KN538759.1_FG033, KN539142.1_FG011, KN538701.1_FG044, KN541628.1_FG002, KN538760.1_FG043, KN538765.1_FG055, KN539142.1_FG006, KN540032.1_FG004, KN539302.1_FG004, KN543923.1_FG001, AMDW01025467.1_FG001, AMDW01033644.1_FG001, KN538730.1_FG047, KN544532.1_FG001, KN541023.1_FG002, KN539502.1_FG007, KN538850.1_FG009, KN543268.1_FG001, KN541874.1_FG001, KN538725.1_FG101, KN540921.1_FG002, KN538682.1_FG183, KN540805.1_FG004, KN539000.1_FG012, KN542789.1_FG002,
KN542504.1_FG001, KN542050.1_FG003, KN539031.1_FG009, KN538822.1_FG015, KN540450.1_FG004, AMDW01004072.1_FG001, KN538684.1_FG019, KN541829.1_FG001, KN538684.1_FG192, KN538819.1_FG035, KN542417.1_FG003, KN540630.1_FG001, AMDW01036076.1_FG001, KN539263.1_FG003, KN540587.1_FG004, KN540340.1_FG005, KN539156.1_FG007, KN538813.1_FG013, KN539830.1_FG004, KN538821.1_FG051, KN538774.1_FG046, KN542232.1_FG002, KN539339.1_FG006, AMDW01032941.1_FG001, KN538734.1_FG011,
AMDW01082890.1_FG001, KN539564.1_FG003, KN539387.1_FG007, KN539027.1_FG008, KN540067.1_FG003, KN540661.1_FG003, KN538767.1_FG025, KN540078.1_FG001, KN538715.1_FG017, KN541760.1_FG002, KN538916.1_FG015, KN540825.1_FG004, KN539145.1_FG004, KN540133.1_FG003, KN542291.1_FG001, KN540993.1_FG005, KN541795.1_FG001, KN538795.1_FG037, AMDW01127704.1_FG001, KN541493.1_FG002, KN539531.1_FG007, KN538735.1_FG002, KN539559.1_FG007, KN540622.1_FG004, KN541934.1_FG001,
KN541415.1_FG001, KN542341.1_FG003, KN540540.1_FG005, KN540700.1_FG001, AMDW01037646.1_FG001, KN538842.1_FG004, KN542241.1_FG001, KN546584.1_FG001, KN540746.1_FG007, AMDW01040811.1_FG002, KN541738.1_FG001, KN538684.1_FG006, AMDW01039690.1_FG001, KN542899.1_FG001, KN539300.1_FG007, KN543106.1_FG002, KN540270.1_FG002, AMDW01024288.1_FG001, KN540181.1_FG006, KN540052.1_FG003, KN538764.1_FG007, KN540109.1_FG001, KN539228.1_FG003, KN540432.1_FG001, KN538685.1_FG083,
KN541560.1_FG002, KN538842.1_FG001, KN541475.1_FG002, KN539429.1_FG010, KN538882.1_FG020, KN538950.1_FG003, KN538757.1_FG046, AMDW01031276.1_FG001, KN541460.1_FG003, KN539822.1_FG002, KN538682.1_FG018, KN540584.1_FG003, KN541402.1_FG002, KN544812.1_FG001, KN540544.1_FG006, KN538685.1_FG044, KN538979.1_FG011, KN540528.1_FG001, KN539151.1_FG005, KN538898.1_FG008, KN540904.1_FG001, KN540462.1_FG004, KN540507.1_FG008, KN539545.1_FG011, KN541006.1_FG003,
KN544500.1_FG001, KN538712.1_FG097, KN539103.1_FG013, KN538735.1_FG021, KN538721.1_FG099, KN540225.1_FG006, KN538807.1_FG013, KN538778.1_FG035, KN539471.1_FG001, KN543343.1_FG001, KN538852.1_FG002, KN540005.1_FG002, KN544563.1_FG001, AMDW01030375.1_FG001, AMDW01072032.1_FG001, KN539281.1_FG002, KN538781.1_FG014, KN539390.1_FG013, KN540376.1_FG001, KN540971.1_FG002, KN538914.1_FG020, KN543706.1_FG001, KN538909.1_FG016, KN539200.1_FG004, KN539574.1_FG008,
KN542268.1_FG002, KN538819.1_FG056, KN539785.1_FG003, KN541810.1_FG002, KN541560.1_FG004, KN540557.1_FG004, KN540040.1_FG002, KN539216.1_FG001, KN541353.1_FG001, KN538813.1_FG048, KN540923.1_FG003, KN539712.1_FG005, KN538693.1_FG084, KN538725.1_FG003, KN539828.1_FG005, KN539396.1_FG009, KN540634.1_FG004, KN541151.1_FG004, KN539418.1_FG011, KN538782.1_FG011, KN538967.1_FG013, KN538701.1_FG014, KN538781.1_FG011, KN544732.1_FG001, KN539836.1_FG006,
AMDW01040629.1_FG001, KN538702.1_FG113, KN538758.1_FG017, KN539131.1_FG010, KN538872.1_FG042, KN538956.1_FG001, KN541769.1_FG001, KN538930.1_FG004, KN539194.1_FG013, AMDW01038936.1_FG001, KN538891.1_FG003, KN541190.1_FG005, KN542220.1_FG001, KN538845.1_FG010, KN539008.1_FG003, KN538726.1_FG095, KN538715.1_FG010, KN546267.1_FG001, AMDW01028168.1_FG001, KN545101.1_FG001, KN539144.1_FG003, KN538847.1_FG039, KN542374.1_FG001, KN539383.1_FG014, KN540813.1_FG006,
KN539146.1_FG005, KN541622.1_FG003, KN538952.1_FG004, KN539881.1_FG009, AMDW01078244.1_FG001, KN539220.1_FG007, KN539973.1_FG003, KN539612.1_FG001, KN539013.1_FG002, KN539737.1_FG005, KN539103.1_FG004, KN541145.1_FG001, KN540235.1_FG002, KN540555.1_FG001, KN538710.1_FG090, KN540732.1_FG005, KN541485.1_FG003, KN539304.1_FG009, KN539114.1_FG020, KN538811.1_FG002, KN541589.1_FG001, KN539975.1_FG004, KN538789.1_FG033, KN539397.1_FG006, KN539023.1_FG010,
KN541532.1_FG003, KN539085.1_FG005, KN539561.1_FG008, KN539017.1_FG006, KN540028.1_FG002, KN539379.1_FG006, KN539881.1_FG002, AMDW01108117.1_FG001, KN539586.1_FG010, KN538986.1_FG014, KN540177.1_FG002, KN539242.1_FG002, AMDW01005294.1_FG001, KN540852.1_FG002, KN540541.1_FG009, KN539898.1_FG001, KN539543.1_FG007, KN539406.1_FG009, KN540189.1_FG004, KN540758.1_FG002, KN538919.1_FG016, KN539743.1_FG007, KN543868.1_FG001, KN539550.1_FG007, KN539400.1_FG009,
KN538721.1_FG004, KN538986.1_FG009, KN539264.1_FG007, KN539123.1_FG014, KN540062.1_FG004, KN538710.1_FG060, KN539249.1_FG006, KN538715.1_FG025, KN539575.1_FG015, KN538745.1_FG087, KN538694.1_FG033, KN541971.1_FG002, KN539331.1_FG012, KN541090.1_FG001, AMDW01023329.1_FG001, KN540991.1_FG002, KN539474.1_FG001, KN546789.1_FG001, KN542618.1_FG002, AMDW01072678.1_FG001, KN538725.1_FG065, KN538843.1_FG030, KN539445.1_FG008, AMDW01007241.1_FG001, KN539240.1_FG004,
KN538838.1_FG016, KN538844.1_FG024, KN539236.1_FG006, KN539436.1_FG012, KN540608.1_FG004, KN540774.1_FG004, KN541948.1_FG002, KN542109.1_FG001, KN538696.1_FG123, KN539894.1_FG004, KN539412.1_FG003, KN541360.1_FG004, KN538783.1_FG006, KN538810.1_FG031, KN539232.1_FG011, KN538872.1_FG003, KN538757.1_FG054, KN539849.1_FG007, KN539606.1_FG008, KN539930.1_FG006, KN538885.1_FG004, KN538687.1_FG135, KN538778.1_FG004, KN542066.1_FG004, KN543961.1_FG001,
KN542111.1_FG001, AMDW01018969.1_FG001, KN539044.1_FG014, KN538752.1_FG014, KN542194.1_FG001, KN538815.1_FG016, KN541605.1_FG001, KN539056.1_FG003, KN539452.1_FG004, KN540261.1_FG004, KN540702.1_FG004, KN540620.1_FG002, KN540608.1_FG002, KN539157.1_FG018, KN539548.1_FG010, KN539966.1_FG004, KN539312.1_FG013, KN538849.1_FG039, KN538844.1_FG002, KN538711.1_FG096, KN543040.1_FG003, KN539097.1_FG012, KN539138.1_FG003, KN539182.1_FG005, KN539216.1_FG003,
KN539414.1_FG005, AMDW01031270.1_FG001, KN539641.1_FG004, KN539271.1_FG011, KN539116.1_FG019, KN539086.1_FG006, KN539463.1_FG005, KN539086.1_FG008, KN539541.1_FG005, KN539560.1_FG004, KN541598.1_FG003, KN538755.1_FG007, KN539140.1_FG003, KN540548.1_FG005, KN538747.1_FG007, KN540110.1_FG003, KN539885.1_FG010, KN539001.1_FG019, AMDW01019344.1_FG001, KN543953.1_FG001, KN540972.1_FG002, KN538971.1_FG005, KN539746.1_FG005, KN538813.1_FG004, KN539091.1_FG006,
KN539220.1_FG006, KN538685.1_FG115, KN538700.1_FG041, KN538726.1_FG054, KN540206.1_FG006, KN541603.1_FG002, KN539156.1_FG003, KN538769.1_FG005, KN541420.1_FG002, AMDW01028905.1_FG001, KN538701.1_FG052, KN541613.1_FG001, KN538700.1_FG083, KN539378.1_FG002, KN539868.1_FG006, KN539183.1_FG005, KN538917.1_FG001, KN538710.1_FG001, KN541764.1_FG003, KN539498.1_FG013, KN539391.1_FG011, KN539022.1_FG019, KN544517.1_FG001, KN539627.1_FG001, KN538882.1_FG005,
KN539852.1_FG008, KN539558.1_FG002, KN538853.1_FG033, KN539559.1_FG009, KN540367.1_FG002, KN538950.1_FG021, KN539676.1_FG005, KN539479.1_FG012, AMDW01039502.1_FG001, KN539968.1_FG004, KN540100.1_FG004, KN538780.1_FG002, KN538953.1_FG007, KN538864.1_FG002, KN541094.1_FG002, KN539073.1_FG002, KN539296.1_FG002, KN542471.1_FG002, KN540122.1_FG001, KN539171.1_FG001, KN542476.1_FG002, KN538753.1_FG045, KN542800.1_FG001, KN538699.1_FG079, KN538871.1_FG035,
AMDW01032330.1_FG001, KN539330.1_FG008, KN539574.1_FG005, KN538967.1_FG003, KN541891.1_FG001, KN540068.1_FG001, KN540163.1_FG001, AMDW01023173.1_FG001, KN544284.1_FG001, KN540533.1_FG001, KN540245.1_FG003, KN538924.1_FG010, KN538684.1_FG194, KN538681.1_FG143, KN543612.1_FG001, KN538773.1_FG031, KN540267.1_FG002, KN540662.1_FG002, KN541491.1_FG004, KN538735.1_FG016, KN539398.1_FG004, KN539538.1_FG001, KN539210.1_FG006, KN539151.1_FG018, KN539454.1_FG004,
KN539086.1_FG021, KN538713.1_FG079, KN538952.1_FG012, KN538940.1_FG004, KN539011.1_FG012, KN540556.1_FG003, KN538745.1_FG013, KN539481.1_FG003, KN543326.1_FG002, KN543454.1_FG001, KN541616.1_FG001, KN538837.1_FG041, KN538749.1_FG001, KN540694.1_FG001, KN538981.1_FG007, AMDW01031787.1_FG001, KN539752.1_FG004, KN540563.1_FG001, KN540261.1_FG005, KN540600.1_FG002, AMDW01040399.1_FG001, KN541170.1_FG003, KN538896.1_FG021, KN539287.1_FG013, KN539309.1_FG007,
KN542102.1_FG001, KN540457.1_FG002, KN542684.1_FG001, KN539390.1_FG002, KN540414.1_FG004, KN538863.1_FG004, KN538706.1_FG022, KN539109.1_FG015, KN540277.1_FG001, KN539638.1_FG004, KN538906.1_FG004, KN540592.1_FG004, KN539625.1_FG007, KN540165.1_FG001, KN538681.1_FG097, KN541530.1_FG003, KN538783.1_FG004, KN539219.1_FG004, KN538683.1_FG109, KN538719.1_FG041, KN539020.1_FG002, KN539117.1_FG004, KN539181.1_FG014, AMDW01037375.1_FG001, KN541081.1_FG001,
KN538702.1_FG020, KN539690.1_FG008, KN540182.1_FG002, KN538994.1_FG011, KN538796.1_FG023, KN538708.1_FG008, KN538956.1_FG002, KN542471.1_FG003, KN540861.1_FG001, KN540026.1_FG004, KN538916.1_FG007, KN539974.1_FG007, KN538760.1_FG052, KN539453.1_FG013, KN541282.1_FG002, AMDW01006913.1_FG001, KN539100.1_FG009, KN539676.1_FG003, AMDW01040467.1_FG001, KN540082.1_FG003, KN539141.1_FG007, KN539698.1_FG007, KN538687.1_FG145, KN539550.1_FG008, KN538869.1_FG003,
KN539360.1_FG005, KN541403.1_FG001, AMDW01058611.1_FG001, KN538696.1_FG122, KN538769.1_FG027, KN538914.1_FG017, KN538778.1_FG050, KN539968.1_FG008, KN541438.1_FG003, KN538681.1_FG024, KN540321.1_FG003, KN539057.1_FG006, AMDW01082492.1_FG001, KN541084.1_FG005, KN538738.1_FG008, KN539211.1_FG001, KN538913.1_FG005, KN542132.1_FG001, KN539667.1_FG002, KN539688.1_FG005, KN538963.1_FG001, KN539008.1_FG012, KN539627.1_FG004, KN539673.1_FG002, KN542402.1_FG002,
KN541199.1_FG002, KN539864.1_FG006, KN540630.1_FG002, KN540484.1_FG006, KN538720.1_FG011, KN541158.1_FG001, KN538889.1_FG004, KN538687.1_FG011, KN539354.1_FG010, AMDW01037276.1_FG001, KN538869.1_FG036, KN539398.1_FG007, KN538927.1_FG007, KN539810.1_FG011, KN542973.1_FG001, KN540357.1_FG003, KN539158.1_FG012, KN538942.1_FG001, KN539023.1_FG003, KN541715.1_FG002, KN539753.1_FG005, KN539250.1_FG007, KN539317.1_FG003, KN538790.1_FG046, KN538969.1_FG017,
KN538691.1_FG002, KN538699.1_FG010, KN538819.1_FG048, KN538687.1_FG103, KN539760.1_FG008, AMDW01027866.1_FG001, KN539071.1_FG015, KN541565.1_FG001, KN539562.1_FG002, KN538757.1_FG050, KN541895.1_FG003, KN539177.1_FG003, KN540494.1_FG004, KN540062.1_FG002, KN539246.1_FG001, KN540265.1_FG006, KN543299.1_FG001, KN538681.1_FG221, KN539310.1_FG001, KN543391.1_FG001, KN539044.1_FG007, KN538833.1_FG066, KN543456.1_FG001, KN543822.1_FG001, KN539507.1_FG007,
KN542015.1_FG002, KN538756.1_FG063, KN539498.1_FG003, KN539831.1_FG003, KN541039.1_FG002, KN540010.1_FG008, AMDW01082018.1_FG001, KN541891.1_FG003, KN539786.1_FG005, KN542226.1_FG001, KN540222.1_FG002, KN544729.1_FG001, KN542121.1_FG002, KN538785.1_FG002, KN538835.1_FG036, KN539061.1_FG004, KN543572.1_FG001, KN538682.1_FG212, KN539006.1_FG004, KN538887.1_FG004, KN542092.1_FG004, AMDW01031637.1_FG001, KN539209.1_FG003, KN538899.1_FG003, KN539116.1_FG008,
KN539593.1_FG012, KN541773.1_FG001, KN539209.1_FG002, KN538999.1_FG004, KN539113.1_FG011, KN538804.1_FG033, KN539021.1_FG016, KN538950.1_FG008, KN538953.1_FG013, KN539171.1_FG015, KN541110.1_FG003, KN542272.1_FG002, KN544969.1_FG001, KN538687.1_FG095, KN539851.1_FG004, KN538867.1_FG018, KN540559.1_FG001, KN540366.1_FG007, KN539028.1_FG006, KN539396.1_FG003, KN538723.1_FG049, KN546446.1_FG001, KN539370.1_FG010, KN539895.1_FG008, KN538726.1_FG048,
KN538741.1_FG008, KN538731.1_FG037, KN538968.1_FG011, KN538815.1_FG003, KN539716.1_FG002, KN539025.1_FG001, KN539743.1_FG012, KN539231.1_FG009, KN538682.1_FG222, KN539648.1_FG004, KN540786.1_FG005, KN539225.1_FG006, KN539306.1_FG003, KN539810.1_FG001, KN538753.1_FG015, KN539525.1_FG004, KN539228.1_FG005, AMDW01126356.1_FG001, KN542120.1_FG001, KN538788.1_FG002, KN539426.1_FG005, AMDW01036611.1_FG001, AMDW01023061.1_FG001, KN540832.1_FG004, KN538683.1_FG010,
KN539153.1_FG004, KN539581.1_FG002, KN542612.1_FG001, KN539599.1_FG003, KN541105.1_FG004, KN538709.1_FG009, KN539412.1_FG006, KN539416.1_FG003, KN542342.1_FG001, KN538716.1_FG028, KN541885.1_FG001, KN539970.1_FG002, KN539125.1_FG013, KN539564.1_FG001, KN539417.1_FG001, KN539594.1_FG011, KN538711.1_FG049, KN539569.1_FG002, KN538777.1_FG012, KN541434.1_FG002, KN540503.1_FG001, AMDW01054876.1_FG001, KN539942.1_FG002, KN543016.1_FG002, KN539564.1_FG010,
AMDW01036659.1_FG001, KN539494.1_FG009, KN543327.1_FG001, KN539390.1_FG004, KN539042.1_FG022, KN538920.1_FG028, KN538780.1_FG045, KN539780.1_FG002, KN539927.1_FG006, KN539053.1_FG004, KN539147.1_FG012, KN539385.1_FG007, KN544036.1_FG001, KN540656.1_FG005, KN539235.1_FG008, KN538835.1_FG008, KN538726.1_FG051, KN539553.1_FG006, KN539137.1_FG004, KN538821.1_FG007, KN539911.1_FG004, KN541468.1_FG002, KN539608.1_FG011, KN539257.1_FG005, KN539064.1_FG004,
KN539186.1_FG010, KN538982.1_FG003, KN541950.1_FG001, KN539031.1_FG014, KN539515.1_FG008, KN540541.1_FG006, KN538806.1_FG053, KN539411.1_FG001, KN539604.1_FG003, KN541886.1_FG003, KN541187.1_FG002, KN538915.1_FG014, KN540213.1_FG004, KN542964.1_FG001, KN539645.1_FG005, KN538685.1_FG038, AMDW01015361.1_FG001, KN538728.1_FG073, KN544520.1_FG002, AMDW01019885.1_FG001, KN539162.1_FG005, KN538761.1_FG002, KN539525.1_FG001, AMDW01040934.1_FG001, AMDW01062181.1_FG001,
KN539979.1_FG003, KN538681.1_FG014, KN543606.1_FG002, KN540113.1_FG007, KN540420.1_FG007, KN538710.1_FG043, KN542273.1_FG002, KN539298.1_FG007, KN539596.1_FG002, KN540141.1_FG011, KN539251.1_FG009, KN539242.1_FG012, KN539076.1_FG012, KN538884.1_FG001, KN539271.1_FG007, KN539143.1_FG001, KN538925.1_FG007, KN539890.1_FG004, KN541577.1_FG002, KN539450.1_FG002, KN539970.1_FG005, KN538802.1_FG033, KN538874.1_FG008, KN540172.1_FG002, KN538770.1_FG042,
KN538687.1_FG130, KN538794.1_FG012, KN538893.1_FG001, KN543256.1_FG001, KN542716.1_FG001, KN541125.1_FG002, KN541670.1_FG002, KN540437.1_FG005, KN541774.1_FG001, KN542456.1_FG001, KN539328.1_FG001, KN540104.1_FG004, AMDW01067361.1_FG001, KN539294.1_FG002, AMDW01003054.1_FG001, KN543935.1_FG001, KN538821.1_FG042, KN539737.1_FG003, KN539218.1_FG003, KN538905.1_FG015, KN540905.1_FG004, KN538748.1_FG006, KN539726.1_FG001, KN538978.1_FG004, KN540513.1_FG002,
KN539092.1_FG001, KN540962.1_FG003, KN541144.1_FG003, KN539209.1_FG005, KN539270.1_FG011, KN546027.1_FG001, KN539865.1_FG001, AMDW01037919.1_FG001, AMDW01027956.1_FG001, KN539587.1_FG006, KN538749.1_FG002, KN538721.1_FG065, KN542345.1_FG002, KN540785.1_FG002, KN540057.1_FG003, KN541940.1_FG003, KN538755.1_FG003, KN538709.1_FG100, KN539283.1_FG013, KN539549.1_FG002, KN539116.1_FG013, KN538728.1_FG077, KN545850.1_FG001, KN540650.1_FG002, KN538681.1_FG261,
KN541873.1_FG001, KN539427.1_FG006, KN538774.1_FG018, KN538721.1_FG015, KN539017.1_FG014, KN541197.1_FG002, KN539424.1_FG005, KN539822.1_FG011, KN539600.1_FG001, KN539588.1_FG003, KN538718.1_FG054, KN538777.1_FG050, AMDW01025508.1_FG001, KN539028.1_FG002, KN541704.1_FG003, KN540613.1_FG005, KN540368.1_FG004, KN538736.1_FG052, KN538967.1_FG009, KN539572.1_FG005, KN541059.1_FG001, KN539267.1_FG005, KN539147.1_FG001, AMDW01033120.1_FG001, KN539421.1_FG008,
KN540760.1_FG002, KN538689.1_FG011, KN539577.1_FG006, KN538696.1_FG056, KN538682.1_FG100, KN540816.1_FG003, KN540870.1_FG003, KN538736.1_FG017, KN540234.1_FG005, KN541627.1_FG002, KN539049.1_FG014, KN539491.1_FG011, AMDW01039476.1_FG001, KN538681.1_FG006, KN541218.1_FG002, KN538897.1_FG004, KN540036.1_FG004, AMDW01035024.1_FG001, KN540172.1_FG005, KN541086.1_FG004, KN539986.1_FG002, KN541381.1_FG003, KN540400.1_FG003, KN540620.1_FG008, KN541039.1_FG003,
KN540640.1_FG001, KN538886.1_FG019, KN541901.1_FG002, KN540322.1_FG008, KN538763.1_FG015, KN539116.1_FG016, KN539315.1_FG003, KN540446.1_FG004, KN539867.1_FG007, KN538920.1_FG029, KN539929.1_FG002, KN540342.1_FG002, KN541465.1_FG002, KN538941.1_FG003, KN538699.1_FG077, KN540011.1_FG006, KN539558.1_FG007, KN539433.1_FG009, KN541569.1_FG002, KN542744.1_FG001, KN539392.1_FG013, KN539754.1_FG005, KN539392.1_FG010, KN539143.1_FG003, KN538947.1_FG011,
AMDW01038646.1_FG001, KN539701.1_FG001, KN541532.1_FG001, KN539069.1_FG009, KN538709.1_FG062, KN538699.1_FG009, KN538703.1_FG050, KN540342.1_FG004, KN538816.1_FG007, KN539138.1_FG007, KN539302.1_FG017, KN539925.1_FG002, KN538856.1_FG008, AMDW01012205.1_FG001, KN538917.1_FG003, KN538704.1_FG005, KN538868.1_FG003, KN541234.1_FG002, KN542287.1_FG001, KN541427.1_FG002, KN538826.1_FG054, KN541964.1_FG002, KN538867.1_FG026, KN538725.1_FG016, KN538948.1_FG008,
KN539008.1_FG010, AMDW01133501.1_FG001, KN541683.1_FG001, KN538681.1_FG301, KN538893.1_FG040, KN539705.1_FG001, KN542128.1_FG001, KN538770.1_FG037, KN540550.1_FG006, KN540457.1_FG001, KN539508.1_FG006, KN541375.1_FG001, KN542824.1_FG001, KN539300.1_FG003, AMDW01071895.1_FG001, KN540222.1_FG001, KN538703.1_FG013, KN540507.1_FG001, AMDW01036740.1_FG001, KN538684.1_FG061, KN540915.1_FG003, KN539151.1_FG003, KN539640.1_FG005, KN538733.1_FG015, KN538942.1_FG003
